BCOR: predicted functional interactions
Reactome functional interaction network. Organism: Homo sapiens.

- BCOR has a predicted functional interaction (classifier score) with BRD4 (0.89), CBX4 (0.89), CBX6 (0.89), CBX7 (0.94), CBX8 (0.94), CHD3 (0.89), E2F6 (0.89), EED (0.89), EZH2 (0.89), GLI2 (0.91), KDM2B (0.95), L3MBTL2 (0.89), MBD3 (0.89), MLLT3 (0.94), MTA2 (0.89), NCOR1 (0.89), NCOR2 (0.89), PCGF1 (0.89), PCGF2 (0.89), PHC1 (0.89), PHC2 (0.89), PHF21A (0.89), RBBP4 (0.89), RBFOX2 (0.88), RCOR1 (0.89), RING1 (0.91), RNF2 (0.98), RYBP (0.96), SALL1 (0.90), TRIM27 (0.89), ZBTB7A (0.89), ZNF148 (0.89).